Pathway: Hedgehog signaling pathway - Sphaerodactylus townsendi (Townsend's least gecko)
KEGG pathway stow04340
Organism: Sphaerodactylus townsendi (Townsend's least gecko) (Eukaryotes > Animals > Reptiles > Squamata)
The steps and any description are KEGG's general ones. This genome's genes are matched to them by orthology.
Class: Environmental Information Processing > Signal transduction

The Hedgehog (Hh) signaling pathway has numerous roles in the control of cell proliferation, tissue patterning, stem cell maintenance and development. The primary cilium is an important center for transduction of the Hedgehog signal in vertebrates. In Hh's absence, the Ptch receptor localizes to the cilium, where it inhibits Smo activation. Gli proteins are phosphorylated by PKA, CKI and GSK3B and partially degraded into truncated Gli repressor form (GliR) that suppresses Hh target gene transcription in the nucleus. In Hh's presence, Ptch disappears from the cilium, and activated Smo contributes to the translocation of the protein complex Gli, Sufu, Kif7 to ciliary tip, where Gli dissociates from the negative regulator Sufu. The production of Gli activator form (GliA) occurs and the increased nuclear accumulation of GliA results in activation transcription of Hh target genes.

Interactions and regulation (reference wiring, genes placed by orthology)
- PTCH1/PTCH2 inhibits SMO.
- GPR161 activates 3',5'-Cyclic AMP.
- 3',5'-Cyclic AMP activates PRKACA/PRKACB.
- PRKACA/PRKACB binds CSNK1A1 group (CSNK1A1, CSNK1G3, CSNK1D, CSNK1E, 125432482 [CSNK1G]) and GSK3B.
- PRKACA/PRKACB activates GLI1/GLI2/GLI3 by phosphorylation.
- GLI1/GLI2/GLI3 binds SUFU and KIF7.
- IHH/DHH/SHH binds DISP1.
- HHATL inhibits HHAT.
- IQCE binds the complex of EFCAB7 + EVC/EVC2.
- The complex of ARRB2/125430749 [ARRB] + KIF3A activates GLI1/GLI2/GLI3.
- KIF3A binds ARRB2/125430749 [ARRB].
- ARRB2/125430749 [ARRB] binds GPR161.
- HHIP inhibits IHH/DHH/SHH.
- IHH/DHH/SHH activates PTCH1/PTCH2 and GAS1 group (GAS1, LRP2, BOC, CDON).
- PTCH1/PTCH2 binds GAS1 group.
- MEGF8 inhibits SMO.
- MGRN1 inhibits SMO.
- MOSMO inhibits SMO.
- EVC/EVC2 binds SMO.
- SMO inhibits PRKACA/PRKACB.
- SMO binds ARRB2/125430749 [ARRB].
- GRK2/GRK3 binds CSNK1A1 group.
- GRK2/GRK3 activates SMO.
- CSNK1A1 group activates SMO by phosphorylation.
- GLI1/GLI2/GLI3 represses expression of GLI1/GLI2/GLI3, PTCH1/PTCH2, HHIP, CCND1/CCND2 and BCL2.
- CUL1 binds FBXW11/BTRC.
- The complex of CUL1 + FBXW11/BTRC ubiquitinates GLI1/GLI2/GLI3.
- SMURF2/SMURF1 ubiquitinates PTCH1/PTCH2.
- The complex of CUL3 + SPOPL/SPOP ubiquitinates SUFU.
- CUL3 binds SPOPL/SPOP.
- The complex of SPOPL/SPOP + CUL3 ubiquitinates GLI1/GLI2/GLI3.
- GLI1/GLI2/GLI3 induces expression of GLI1/GLI2/GLI3, PTCH1/PTCH2, HHIP, CCND1/CCND2 and BCL2.

Genes
- GRK2 (125426065): beta-adrenergic receptor kinase 1 [K00910; EC 2.7.11.15]
- GRK3 (125442586): LOW QUALITY PROTEIN: beta-adrenergic receptor kinase 2 [K00910; EC 2.7.11.15]
- BCL2 (125439074): apoptosis regulator Bcl-2 [K02161]
- GSK3B (125436058): glycogen synthase kinase-3 beta isoform X1 [K03083; EC 2.7.11.26]
- CUL1 (125440583): cullin-1 [K03347]
- FBXW11 (125434532): F-box\/WD repeat-containing protein 11 isoform X1 [K03362]
- BTRC (125437611): F-box\/WD repeat-containing protein 1A isoform X1 [K03362]
- CUL3 (125437736): cullin-3 [K03869]
- PRKACA (125428187): LOW QUALITY PROTEIN: cAMP-dependent protein kinase catalytic subunit alpha [K04345; EC 2.7.11.11]
- PRKACB (125432825): cAMP-dependent protein kinase catalytic subunit beta isoform X1 [K04345; EC 2.7.11.11]
- 125430749: beta-arrestin [K04439]
- ARRB2 (125445224): beta-arrestin [K04439]
- CCND1 (125426154): G1/S-specific cyclin-D1 [K04503]
- SMURF2 (125428486): E3 ubiquitin-protein ligase SMURF2 [K04678; EC 2.3.2.26]
- SMURF1 (125431120): LOW QUALITY PROTEIN: E3 ubiquitin-protein ligase SMURF1 [K04678; EC 2.3.2.26]
- PTCH1 (125436183): patched 1 [K06225]
- SMO (125435901): LOW QUALITY PROTEIN: smoothened homolog [K06226]
- SUFU (125437683): suppressor of fused [K06229]
- GLI3 (125440591): zinc finger protein GLI3 [K06230]
- HHIP (125440353): hedgehog interacting protein [K06231]
- GAS1 (125436610): growth arrest-specific 1 [K06232]
- LRP2 (125426217): low density lipoprotein-related protein 2 [K06233]
- GPR161 (125432204): G-protein coupled receptor 161 [K08439]
- CSNK1A1 (125429498): casein kinase I isoform X1 [K08957; EC 2.7.11.1]
- 125432482: casein kinase I [K08958; EC 2.7.11.1]
- CSNK1G3 (125436143): casein kinase I isoform X1 [K08958; EC 2.7.11.1]
- CSNK1D (125428133): casein kinase I isoform X1 [K08959; EC 2.7.11.1]
- CSNK1E (125434969): LOW QUALITY PROTEIN: casein kinase I [K08960; EC 2.7.11.1]
- CCND2 (125443877): G1/S-specific cyclin-D2 isoform X1 [K10151]
- KIF3A (125428212): kinesin-like protein KIF3A isoform X1 [K10394]
- SPOPL (125426554): speckle-type POZ protein-like [K10523]
- SPOP (125444841): speckle-type POZ protein [K10523]
- MGRN1 (125431475): E3 ubiquitin-protein ligase MGRN1 isoform X1 [K10604; EC 2.3.2.27]
- PTCH2 (125432872): patched 2 [K11101]
- SHH (125441218): sonic hedgehog protein isoform X1 [K11988]
- IHH (125425824): indian hedgehog protein [K11989]
- DHH (125429370): desert hedgehog protein [K11990]
- GLI1 (125429945): zinc finger protein GLI1 [K16797]
- GLI2 (125426488): zinc finger protein GLI2 [K16798]
- KIF7 (125424586): kinesin-like protein KIF7 isoform X1 [K18806]
- EVC (125439765): ellis van creveld syndrome protein 1 [K19605]
- EVC2 (125439764): ellis van creveld syndrome protein 2 [K19608]
- BOC (125431190): brother of CDO [K20020]
- CDON (125441639): cell adhesion molecule-related/down-regulated by oncogenes [K20033]
- MOSMO (125431430): modulator of smoothened protein [K23663]
- MEGF8 (125435511): multipile epidermal growth factor-like domains protein 8 [K23664]
- EFCAB7 (125432627): EF-hand calcium-binding domain-containing protein 7 [K23852]
- IQCE (125431811): IQ domain-contaning protein E [K24677]
- HHAT (125426464): protein-cysteine N-palmitoyltransferase HHAT [K24678; EC 2.3.1.-]
- HHATL (125440522): protein-cysteine N-palmitoyltransferase HHAT-like protein [K24679]
- DISP1 (125435893): protein dispatched 1 [K24680]
- SCUBE2 (125426836): signal peptide, CUB and EGF-like domain-containing protein 2 [K24706]
